L-lysine biosynthesis via DAP pathway in Parageobacillus caldoxylosilyticus NBRC 107762

Class: Amino-acid biosynthesis. Proteins placed by automatic annotation (unreviewed entries).

Sub-pathway: (S)-tetrahydrodipicolinate from L-aspartate
Step 1 of 4: aspartate kinase (EC 2.7.2.4). Genes: lysC (GCA01S_002_00780, A0A023DAA1), dapG (GCA01S_005_00230, A0A023DC53), GCA01S_016_00480 (A0A023DDD1)
  L-aspartate + ATP = 4-phospho-L-aspartate + ADP [RHEA:23776]
Step 2 of 4: aspartate-semialdehyde dehydrogenase (EC 1.2.1.11). Genes: asd (GCA01S_005_00240, A0A023DBX7)
  L-aspartate 4-semialdehyde + phosphate + NADP(+) = 4-phospho-L-aspartate + NADPH + H(+) [RHEA:24284]
Step 3 of 4: 4-hydroxy-tetrahydrodipicolinate synthase (EC 4.3.3.7). Genes: dapA (GCA01S_005_00220, A0A023DB58), dapA (GCA01S_027_00170, A0A023DEZ1)
  L-aspartate 4-semialdehyde + pyruvate = (2S,4S)-4-hydroxy-2,3,4,5-tetrahydrodipicolinate + H2O + H(+) [RHEA:34171]
Step 4 of 4: 4-hydroxy-tetrahydrodipicolinate reductase (EC 1.17.1.8). Genes: dapB (GCA01S_033_00290, A0A023DFV3)
  (S)-2,3,4,5-tetrahydrodipicolinate + NAD(+) + H2O = (2S,4S)-4-hydroxy-2,3,4,5-tetrahydrodipicolinate + NADH + H(+) [RHEA:35323]
  (S)-2,3,4,5-tetrahydrodipicolinate + NADP(+) + H2O = (2S,4S)-4-hydroxy-2,3,4,5-tetrahydrodipicolinate + NADPH + H(+) [RHEA:35331]

Sub-pathway: LL-2,6-diaminopimelate from (S)-tetrahydrodipicolinate (acetylase route)
Step 1 of 3: tetrahydrodipicolinate N-acetyltransferase (EC 2.3.1.89). Genes: dapH (GCA01S_008_00570, A0A023DCR5)
  (S)-2,3,4,5-tetrahydrodipicolinate + acetyl-CoA + H2O = L-2-acetamido-6-oxoheptanedioate + CoA [RHEA:13085]
Step 3 of 3: N-acetyldiaminopimelate deacetylase (EC 3.5.1.47). Genes: GCA01S_008_00560 (A0A023DBS8)
  N-acetyl-(2S,6S)-2,6-diaminopimelate + H2O = (2S,6S)-2,6-diaminopimelate + acetate [RHEA:20405]

Sub-pathway: DL-2,6-diaminopimelate from LL-2,6-diaminopimelate
Step 1 of 1: diaminopimelate epimerase (EC 5.1.1.7). Genes: dapF (GCA01S_025_00310, A0A023DER5)
  (2S,6S)-2,6-diaminopimelate = meso-2,6-diaminopimelate [RHEA:15393]

Sub-pathway: L-lysine from DL-2,6-diaminopimelate
Step 1 of 1: diaminopimelate decarboxylase (EC 4.1.1.20). Genes: lysA (GCA01S_020_00060, A0A023DDR2)
  meso-2,6-diaminopimelate + H(+) = L-lysine + CO2 [RHEA:15101]
